Galactose metabolism in Vigna unguiculata

Class: Carbohydrate metabolism. Proteins placed by automatic annotation (unreviewed entries).

Member: UDP-glucose 4-epimerase (EC 5.1.3.2). Genes: DEO72_LG2g176 (A0A4D6KQ94), DEO72_LG2g5489 (A0A4D6L9I9), DEO72_LG4g2695 (A0A4D6LTK7)
  UDP-alpha-D-glucose = UDP-alpha-D-galactose [RHEA:22168]
Other members. Genes: DEO72_LG1g1055 (A0A4D6KS28)
